L-proline biosynthesis in Bartonella callosciuri

Class: Amino-acid biosynthesis. Proteins placed by automatic annotation (unreviewed entries).

Sub-pathway: L-glutamate 5-semialdehyde from L-glutamate
Step 1 of 2: glutamate 5-kinase (EC 2.7.2.11). Genes: proB (HNQ69_000436, A0A840NTN5)
  L-glutamate + ATP = L-glutamyl 5-phosphate + ADP [RHEA:14877]
Step 2 of 2: glutamate-5-semialdehyde dehydrogenase (EC 1.2.1.41). Genes: proA (HNQ69_000437, A0A840NL10)
  L-glutamate 5-semialdehyde + phosphate + NADP(+) = L-glutamyl 5-phosphate + NADPH + H(+) [RHEA:19541]
